FoF1-type ATP synthase in Methylocapsa D3K7

Genome GCF_029855125.1 (Alphaproteobacteria); 9 of 12 orthologous groups present.

- AtpA, FoF1-type ATP synthase, alpha subunit (COG0056; EC 7.1.2.2): QEV83_RS12425 (WP_280128042.1, 509 aa)
  ATP + H2O + 4 H(+)(in) = ADP + phosphate + 5 H(+)(out)
- AtpD, FoF1-type ATP synthase, beta subunit (COG0055; EC 7.1.2.2): QEV83_RS12435 (WP_280128044.1, 483 aa)
  ATP + H2O + 4 H(+)(in) = ADP + phosphate + 5 H(+)(out)
- AtpG, FoF1-type ATP synthase, gamma subunit (COG0224; EC 7.1.2.2): QEV83_RS12430 (WP_280128043.1, 291 aa)
  ATP + H2O + 4 H(+)(in) = ADP + phosphate + 5 H(+)(out)
- AtpH, FoF1-type ATP synthase, delta subunit (COG0712; EC 7.1.2.2): QEV83_RS12420 (WP_280128041.1, 187 aa)
  ATP + H2O + 4 H(+)(in) = ADP + phosphate + 5 H(+)(out)
- AtpC, FoF1-type ATP synthase, epsilon subunit (COG0355; EC 7.1.2.2): QEV83_RS12440 (WP_280128045.1, 133 aa)
  ATP + H2O + 4 H(+)(in) = ADP + phosphate + 5 H(+)(out)
- AtpB, FoF1-type ATP synthase, membrane subunit a (COG0356; EC 7.1.2.2): QEV83_RS04675 (WP_280130965.1, 246 aa)
  ATP + H2O + 4 H(+)(in) = ADP + phosphate + 5 H(+)(out)
- AtpF, FoF1-type ATP synthase, membrane subunit b or b' (COG0711; EC 7.1.2.2): QEV83_RS04685 (WP_280130089.1, 358 aa), QEV83_RS04690 (WP_280130090.1, 160 aa)
  ATP + H2O + 4 H(+)(in) = ADP + phosphate + 5 H(+)(out)
- AtpE, FoF1-type ATP synthase, membrane subunit c/Archaeal/vacuolar-type H+-ATPase, subunit K (COG0636; EC 7.1.2.2): QEV83_RS04680 (WP_280130088.1, 76 aa)
  ATP + H2O + 4 H(+)(in) = ADP + phosphate + 5 H(+)(out)
- AtpZ, FoF1-type ATP synthase AtpZ/Atp1/AtpQ subunit, putative Ca2+/Mg2+ transporter (COG5336; EC 7.1.2.2): QEV83_RS04670 (WP_280130087.1, 128 aa)
  ATP + H2O + 4 H(+)(in) = ADP + phosphate + 5 H(+)(out)
Not found in this genome: AtpI (COG3312), Atp1 (COG5756), AtpR (COG5757)
